EMBL GEMs Catenulispora acidiphila DSM 44928: Arginine and proline metabolism
Organism: Catenulispora acidiphila DSM 44928
38 reactions and 39 genes.
The model file names no subsystems; reactions are grouped by the subsystem or pathway that their identifiers have in BiGG, VMH, KEGG or MetaCyc, so a group may be only a fragment of its pathway.

1. Acetylornithine deacetylase (ACODA), EC 3.5.1.16
   N2-Acetyl-L-ornithine + H2O => Acetate + Ornithine  (cytosol)
   Genes: WP_015795177.1 or WP_015795330.1

2. Ornithine carbamoyltransferase (OCBT), EC 2.1.3.3
   Carbamoyl phosphate + Ornithine <=> L-Citrulline + H+ + Phosphate  (cytosol)
   Genes: WP_015794055.1

3. Argininosuccinate synthase (ARGSS), EC 6.3.4.5
   L-Aspartate + ATP + L-Citrulline => AMP + N(omega)-(L-Arginino)succinate + H+ + Diphosphate  (cytosol)
   Genes: WP_015797187.1

4. Argininosuccinate lyase (ARGSL), EC 4.3.2.1
   N(omega)-(L-Arginino)succinate <=> L-Arginine + Fumarate  (cytosol)
   Genes: WP_015794053.1 or WP_015797187.1

5. L Arginine pyruvate transaminase (ARUH), EC 2.6.1.84
   L-Arginine + Pyruvate <=> L-Alanine + 2-Oxoarginine  (cytosol)
   Genes: WP_015797439.1

6. Oxoarginine decarboxylase (OARGDC), EC 4.1.1.75
   H+ + 2-Oxoarginine => CO2 + 4-Guanidinobutanal  (cytosol)
   Genes: WP_015792531.1

7. 4 Guanidinobutanoate (GDBTALDH), EC 1.2.1.54
   H2O + Nicotinamide adenine dinucleotide + 4-Guanidinobutanal => 2 H+ + Nicotinamide adenine dinucleotide - reduced + 4 Guanidinobutanoate  (cytosol)

8. 4-Guanidinobutanoate amidinohydrolase (GUDBUTNAH), EC 3.5.3.7
   H2O + 4 Guanidinobutanoate => 4-Aminobutanoate + Urea  (cytosol)
   Genes: WP_015796701.1

9. 4-aminobutyrate transaminase (ABTA), EC 2.6.1.19
   4-Aminobutanoate + 2-Oxoglutarate => L-Glutamate + Succinic semialdehyde  (cytosol)
   Genes: WP_012784520.1 or WP_015796384.1

10. N-acetylglutamate synthase (ACGS), EC 2.3.1.1
   Acetyl-CoA + L-Glutamate => N-Acetyl-L-glutamate + Coenzyme A + H+  (cytosol)
   Genes: WP_015794058.1 or WP_015796922.1

11. Acetylglutamate kinase (ACGK), EC 2.7.2.8
   N-Acetyl-L-glutamate + ATP => N-Acetyl-L-glutamyl 5-phosphate + ADP  (cytosol)
   Genes: WP_015794057.1 or WP_015794888.1

12. N-acetyl-g-glutamyl-phosphate reductase (AGPR), EC 1.2.1.38
   N-Acetyl-L-glutamate 5-semialdehyde + Nicotinamide adenine dinucleotide phosphate + Phosphate <=> N-Acetyl-L-glutamyl 5-phosphate + H+ + Nicotinamide adenine dinucleotide phosphate - reduced  (cytosol)
   Genes: WP_015794887.1 or WP_041542510.1

13. Acetylornithine transaminase (ACOTA), EC 2.6.1.11
   N2-Acetyl-L-ornithine + 2-Oxoglutarate <=> N-Acetyl-L-glutamate 5-semialdehyde + L-Glutamate  (cytosol)
   Genes: WP_015794056.1

14. N-acetylornithine deacetylase (NACODA)
   N-Acetyl-L-glutamate 5-semialdehyde + H2O => Acetate + L-Glutamate 5-semialdehyde  (cytosol)
   Genes: WP_015795177.1 or WP_015795330.1

15. L-glutamate 5-semialdehyde dehydratase (spontaneous) (G5SADs)
   L-Glutamate 5-semialdehyde => 1-Pyrroline-5-carboxylate + H+ + H2O  (cytosol)
   Genes: none (spontaneous)

16. 1-pyrroline-5-carboxylate dehydrogenase (P5CD), EC 1.5.1.12
   1-Pyrroline-5-carboxylate + 2 H2O + Nicotinamide adenine dinucleotide => L-Glutamate + H+ + Nicotinamide adenine dinucleotide - reduced  (cytosol)
   Genes: WP_012784878.1

17. Glutamate 5-kinase (GLU5K), EC 2.7.2.11
   ATP + L-Glutamate => ADP + L-Glutamate 5-phosphate  (cytosol)
   Genes: WP_041543206.1

18. Glutamate-5-semialdehyde dehydrogenase (G5SD), EC 1.2.1.41
   L-Glutamate 5-phosphate + H+ + Nicotinamide adenine dinucleotide phosphate - reduced => L-Glutamate 5-semialdehyde + Nicotinamide adenine dinucleotide phosphate + Phosphate  (cytosol)
   Genes: WP_015795821.1

19. Glutamate 5 semialdehyde dehydrogenase (G5SD2), EC 1.2.1.41
   L-Glutamate 5-phosphate + H+ + Nicotinamide adenine dinucleotide - reduced => L-Glutamate 5-semialdehyde + Nicotinamide adenine dinucleotide + Phosphate  (cytosol)
   Genes: WP_015795821.1

20. 2-keto-4-methylthiobutyrate transamination (UNK3), EC 2.6.1.5, 2.6.1.57
   L-Glutamate + 2-keto-4-methylthiobutyrate => 2-Oxoglutarate + L-Methionine  (cytosol)
   Genes: WP_015793959.1

21. Ornithine transaminase (ORNTA), EC 2.6.1.13
   2-Oxoglutarate + Ornithine => L-Glutamate + L-Glutamate 5-semialdehyde  (cytosol)
   Genes: WP_015795765.1 or WP_015796519.1

22. Putrescine Transaminase (PTRCTA), EC 2.6.1.82
   2-Oxoglutarate + Putrescine => 4-Aminobutanal + L-Glutamate  (cytosol)
   Genes: WP_015795765.1

23. Aminobutyraldehyde dehydrogenase (ABUTD), EC 1.2.1.3
   4-Aminobutanal + H2O + Nicotinamide adenine dinucleotide => 4-Aminobutanoate + 2 H+ + Nicotinamide adenine dinucleotide - reduced  (cytosol)
   Genes: WP_012785768.1 or WP_041541109.1

24. Pyrroline-5-carboxylate reductase (P5CR), EC 1.5.1.2
   1-Pyrroline-5-carboxylate + 2 H+ + Nicotinamide adenine dinucleotide phosphate - reduced => Nicotinamide adenine dinucleotide phosphate + L-Proline  (cytosol)
   Genes: WP_015796901.1

25. Proline dehydrogenase (PROD2), EC 1.5.99.8
   Flavin adenine dinucleotide oxidized + L-Proline => 1-Pyrroline-5-carboxylate + Flavin adenine dinucleotide reduced + H+  (cytosol)
   Genes: WP_015796902.1

26. Pyrroline-5-carboxylate reductase(nadh) (P5CRx), EC 1.5.99.8
   1-Pyrroline-5-carboxylate + 2 H+ + Nicotinamide adenine dinucleotide - reduced => Nicotinamide adenine dinucleotide + L-Proline  (cytosol)
   Genes: WP_015796901.1

27. Gamma-hydroxybutyrate dehydrogenase (NADH) (GHBDHx), EC 1.1.1.61
   H+ + Nicotinamide adenine dinucleotide - reduced + Succinic semialdehyde <=> Gamma-hydroxybutyrate + Nicotinamide adenine dinucleotide  (cytosol)
   Genes: WP_012784807.1

28. Succinate-semialdehyde dehydrogenase (NAD) (SSALx), EC 1.2.1.24
   H2O + Nicotinamide adenine dinucleotide + Succinic semialdehyde => 2 H+ + Nicotinamide adenine dinucleotide - reduced + Succinate  (cytosol)
   Genes: WP_012786918.1 or WP_015792996.1 or WP_015793319.1

29. Succinate-semialdehyde dehydrogenase (NADP) (SSALy), EC 1.2.1.79
   H2O + Nicotinamide adenine dinucleotide phosphate + Succinic semialdehyde => 2 H+ + Nicotinamide adenine dinucleotide phosphate - reduced + Succinate  (cytosol)
   Genes: WP_012785240.1 or WP_012786918.1 or WP_015792996.1 or WP_015795857.1

30. Ornithine cyclodeaminase (ORNCD), EC 4.3.1.12
   Ornithine => Ammonium + L-Proline  (cytosol)
   Genes: WP_012786189.1

31. Agmatinase (AGMT), EC 3.5.3.11
   Agmatine + H2O => Putrescine + Urea  (cytosol)
   Genes: WP_015796701.1 or WP_015796847.1

32. Aminopeptidase (pro-gly) (AMPTASEPG)
   H2O + L-Prolinylglycine => Glycine + L-Proline  (cytosol)
   Genes: WP_012786049.1

33. Arginine decarboxylase (ARGDCpp), EC 4.1.1.19
   L-Arginine + H+ => Agmatine + CO2  (periplasm)

34. Carbamoyl-phosphate synthase (glutamine-hydrolysing) (CBPS), EC 6.3.5.5
   2 ATP + L-Glutamine + H2O + Bicarbonate => 2 ADP + Carbamoyl phosphate + L-Glutamate + 2 H+ + Phosphate  (cytosol)
   Genes: WP_012786615.1 or WP_012786616.1

35. 5-methylthioribose kinase (MTRK), EC 2.7.1.100
   5-Methylthio-D-ribose + ATP => ADP + H+ + 5-Methylthio-5-deoxy-D-ribose 1-phosphate  (cytosol)

36. 5-methylthioribose-1-phosphate isomerase (MTRI), EC 5.3.1.23
   5-Methylthio-5-deoxy-D-ribose 1-phosphate <=> 5-Methylthio-5-deoxy-D-ribulose 1-phosphate  (cytosol)
   Genes: WP_015792152.1

37. 5-Methylthio-5-deoxy-D-ribulose 1-phosphate dehydratase (MDRPD), EC 4.2.1.109
   5-Methylthio-5-deoxy-D-ribulose 1-phosphate => H2O + 2,3-diketo-5-methylthio-1-phosphopentane  (cytosol)

38. 2 3 diketo 5 methylthio 1 phosphopentane degradation reaction (DKMPPD2)
   3 H2O + 2,3-diketo-5-methylthio-1-phosphopentane => Formate + 6 H+ + Phosphate + 2-keto-4-methylthiobutyrate  (cytosol)